Lipid IV(A) biosynthesis in Helicobacter anseris

Class: Glycolipid biosynthesis. Proteins placed by automatic annotation (unreviewed entries).

Sub-pathway: lipid IV(A) from (3R)-3-hydroxytetradecanoyl-[acyl-carrier-protein] and UDP-N-acetyl-alpha-D-glucosamine
Step 2 of 6: UDP-3-O-acyl-N-acetylglucosamine deacetylase (EC 3.5.1.108). Genes: lpxC (CQA57_00700, A0A3D8JB12)
  a UDP-3-O-[(3R)-3-hydroxyacyl]-N-acetyl-alpha-D-glucosamine + H2O = a UDP-3-O-[(3R)-3-hydroxyacyl]-alpha-D-glucosamine + acetate [RHEA:67816]
Step 6 of 6: tetraacyldisaccharide 4'-kinase (EC 2.7.1.130). Genes: lpxK (CQA57_04830, A0A3D8J8B1)
  a lipid A disaccharide + ATP = a lipid IVA + ADP + H(+) [RHEA:67840]
